One subsystem of Path2Models BMID000000142840, a genome-scale metabolic model of Puccinia graminis f. sp. tritici (strain CRL 75-36-700-3 / race SCCL): 23 reactions and 12 genes.
The model assigns no subsystems; reactions are grouped by the KEGG pathway of their KEGG reaction, so a group may be only a fragment of its pathway. Arrows are two-way because the pipeline did not curate directions.

reaction | equation | compartment | EC | gene rule | PMID
alpha-D-Glucose 1-phosphate 1,6-phosphomutase | alpha-D-glucose 6-phosphate(2-) <-> alpha-D-glucose 1-phosphate(2-) | intracellular | 5.4.2.10, 5.4.2.2, 5.4.2.5, 5.4.2.6, 5.4.2.8 | PGTG_06082 | -
UTP:alpha-D-glucose-1-phosphate uridylyltransferase | H(+) + diphosphate(3-) + UDP-D-glucose(2-) <-> H(+) + UTP (3-) + alpha-D-glucose 1-phosphate(2-) | intracellular | 2.7.7.9 | PGTG_17649 | -
UDP-glucose:alpha-D-galactose-1-phosphate uridylyltransferase | alpha-D-galactose 1-phosphate(2-) + UDP-D-glucose(2-) <-> alpha-D-glucose 1-phosphate(2-) + UDP-alpha-D-galactose | intracellular | 2.7.7.12 | PGTG_11040 | -
UDP-glucose 4-epimerase | UDP-D-glucose(2-) <-> UDP-alpha-D-galactose | intracellular | 5.1.3.2 | PGTG_06254 | -
UTP:alpha-D-galactose-1-phosphate uridylyltransferase | H(+) + diphosphate(3-) + UDP-alpha-D-galactose <-> H(+) + UTP (3-) + alpha-D-galactose 1-phosphate(2-) | intracellular | 2.7.7.10 | PGTG_11040 | -
ATP:D-galactose 1-phosphotransferase | H(+) + alpha-D-galactose 1-phosphate(2-) + ADP <-> ATP + D-galactopyranose | intracellular | 2.7.1.6 | PGTG_07973 | -
R03634 | raffinose + D-galactopyranose <-> stachyose + H2O | intracellular | 3.2.1.22 | PGTG_14781 | -
Stachyose fructohydrolase | stachyose + H2O <-> beta-D-fructofuranose + manninotriose | intracellular | 3.2.1.26 | PGTG_04816 or PGTG_07938 | -
R05549 | melibiose + D-galactopyranose <-> manninotriose + H2O | intracellular | 3.2.1.22 | PGTG_14781 | -
sucrose glucohydrolase | sucrose + H2O <-> beta-D-fructofuranose + D-glucopyranose | intracellular | 3.2.1.10, 3.2.1.20, 3.2.1.26, 3.2.1.48 | PGTG_01888 | -
Raffinose fructohydrolase | H2O + raffinose <-> melibiose + beta-D-fructofuranose | intracellular | 3.2.1.26 | PGTG_04816 or PGTG_07938 | -
melibiose galactohydrolase | melibiose + H2O <-> D-glucopyranose + D-galactopyranose | intracellular | 3.2.1.20, 3.2.1.22 | PGTG_14781 | -
Raffinose galactohydrolase | H2O + raffinose <-> sucrose + D-galactopyranose | intracellular | 3.2.1.22 | PGTG_14781 | -
Galactosylglycerol galactohydrolase | H2O + 3-beta-D-galactosyl-sn-glycerol <-> alditol + D-galactopyranose | intracellular | 3.2.1.22 | PGTG_14781 | -
Epimelibiose galactohydrolase | H2O + Epimelibiose <-> D-mannopyranose + D-galactopyranose | intracellular | 3.2.1.22 | PGTG_14781 | -
Melibiitol galactohydrolase | H2O + 1-O-β-D-glucopyranosyl-D-mannitol <-> D-glucitol + D-galactopyranose | intracellular | 3.2.1.22 | PGTG_14781 | -
3-O-alpha-D-Galactosyl-1D-myo-inositol galactohydrolase | H2O + alpha-D-galactosyl-(1->3)-1D-myo-inositol <-> myo-inositol + D-galactopyranose | intracellular | 3.2.1.22 | PGTG_14781 | -
UTP:D-Tagatose 6-phosphate 1-phosphotransferase | 2 H(+) + D-tagatose 1,6-bisphosphate + UDP <-> UTP (3-) + D-tagatofuranose 6-phosphate(2-) | intracellular | 2.7.1.11 | PGTG_05736 | -
ATP:D-tagatose-6-phosphate 1-phosphotransferase | H(+) + D-tagatose 1,6-bisphosphate + ADP <-> ATP + D-tagatofuranose 6-phosphate(2-) | intracellular | 2.7.1.11, 2.7.1.144, 2.7.1.145, 2.7.1.56 | PGTG_05736 | -
CTP:D-Tagatose 6-phosphate 1-phosphotransferase | 2 H(+) + D-tagatose 1,6-bisphosphate + CDP <-> CTP(3-) + D-tagatofuranose 6-phosphate(2-) | intracellular | 2.7.1.11 | PGTG_05736 | -
ITP:D-Tagatose 6-phosphate 1-phosphotransferase | 2 H(+) + D-tagatose 1,6-bisphosphate + IDP <-> ITP(3-) + D-tagatofuranose 6-phosphate(2-) | intracellular | 2.7.1.11 | PGTG_05736 | -
ATP:alpha-D-glucose 6-phosphotransferase | H(+) + alpha-D-glucose 6-phosphate(2-) + ADP <-> ATP + alpha-D-glucose | intracellular | 2.7.1.1, 2.7.1.2 | PGTG_18333 or PGTG_20026 | -
alpha-D-Glucose 6-phosphate phosphohydrolase | H2O + alpha-D-glucose 6-phosphate(2-) <-> phosphate + alpha-D-glucose | intracellular | 3.1.3.9 | PGTG_18333 or PGTG_20026 | -

Subsystem: Galactose metabolism